RNA biosynthesis > RNA polymerase III-dependent transcription > TFIIIc transcription factor complex > component TFC7/Tau55
Setaria italica, MapMan bin assignment (PLAZA 5.0)

Identifier: 15.4.4.5
Parent bin: RNA biosynthesis > RNA polymerase III-dependent transcription > TFIIIc transcription factor complex

Genes assigned to this bin (1):
- Seita.7G177300
